A KEGG organism pathway
Organism: Paenibacillus urinalis (Prokaryotes > Bacteria > Bacilli > Paenibacillus)
Derived from the reference map by orthology, which does not show that the pathway is active here.

Reaction sequence 1
Step 1: Acetyl-CoA + Oxaloacetate <=> Citrate. Citrate + CoA <=> Acetyl-CoA + H2O + Oxaloacetate (R00351, EC 2.3.3.5). Catalysed by 2-methylcitrate synthase: citZ (PUW25_08125).
Step 2: Citrate <=> Isocitrate. Citrate <=> cis-Aconitate + H2O (R01325, EC 4.2.1.3). Catalysed by aconitate hydratase A / 2-methylisocitrate dehydratase: acnA (PUW25_03020). Then: Isocitrate <=> cis-Aconitate + H2O (R01900, EC 4.2.1.3). Catalysed by aconitate hydratase A / 2-methylisocitrate dehydratase: acnA. Alternatively: Citrate <=> Isocitrate (R01324, EC 4.2.1.3). Catalysed by aconitate hydratase A / 2-methylisocitrate dehydratase: acnA.
Step 3: Isocitrate => 2-Oxoglutarate. Isocitrate + NADP+ <=> Oxalosuccinate + NADPH + H+ (R01899, EC 1.1.1.42). Catalysed by isocitrate dehydrogenase: icd (PUW25_08130). Then: Oxalosuccinate <=> 2-Oxoglutarate + CO2 (R00268, EC 1.1.1.42). Catalysed by isocitrate dehydrogenase: icd. Alternatively: Isocitrate + NADP+ <=> 2-Oxoglutarate + CO2 + NADPH + H+ (R00267, EC 1.1.1.42). Catalysed by isocitrate dehydrogenase: icd.
Step 4: 2-Oxoglutarate + Enzyme N6-(lipoyl)lysine => [Dihydrolipoyllysine-residue succinyltransferase] S-succinyldihydrolipoyllysine. 2-Oxoglutarate + Thiamin diphosphate <=> 3-Carboxy-1-hydroxypropyl-ThPP + CO2 (R00621, EC 1.2.4.2). Catalysed by 2-oxoglutarate dehydrogenase E1 component: PUW25_07375. Then: 3-Carboxy-1-hydroxypropyl-ThPP + Enzyme N6-(lipoyl)lysine <=> [Dihydrolipoyllysine-residue succinyltransferase] S-succinyldihydrolipoyllysine + Thiamin diphosphate (R03316, EC 1.2.4.2). Catalysed by 2-oxoglutarate dehydrogenase E1 component: PUW25_07375. Alternatively: 2-Oxoglutarate + Enzyme N6-(lipoyl)lysine <=> [Dihydrolipoyllysine-residue succinyltransferase] S-succinyldihydrolipoyllysine + CO2 (R01700, EC 1.2.4.2). Catalysed by 2-oxoglutarate dehydrogenase E1 component: PUW25_07375.
Step 5: [Dihydrolipoyllysine-residue succinyltransferase] S-succinyldihydrolipoyllysine <=> Succinyl-CoA + Enzyme N6-(dihydrolipoyl)lysine. Succinyl-CoA + Enzyme N6-(dihydrolipoyl)lysine <=> CoA + [Dihydrolipoyllysine-residue succinyltransferase] S-succinyldihydrolipoyllysine (R02570, EC 2.3.1.61). Catalysed by 2-oxoglutarate dehydrogenase E2 component (dihydrolipoamide succinyltransferase): odhB (PUW25_07380).
Step 6: Enzyme N6-(dihydrolipoyl)lysine <=> Enzyme N6-(lipoyl)lysine. Enzyme N6-(dihydrolipoyl)lysine + NAD+ <=> Enzyme N6-(lipoyl)lysine + NADH + H+ (R07618, EC 1.8.1.4). Catalysed by dihydrolipoyl dehydrogenase: lpdA (PUW25_16070), lpdA (PUW25_17285).
Step 7: Succinyl-CoA <=> Succinate. ATP + Succinate + CoA <=> ADP + Orthophosphate + Succinyl-CoA (R00405, EC 6.2.1.5). Catalysed by succinyl-CoA synthetase alpha subunit: sucD (PUW25_09490); succinyl-CoA synthetase beta subunit: sucC (PUW25_09485).
Step 8: Succinate <=> Fumarate. Quinone + Succinate <=> Hydroquinone + Fumarate (R02164, EC 1.3.5.1). Catalysed by succinate dehydrogenase flavoprotein subunit: sdhA (PUW25_20735); succinate dehydrogenase iron-sulfur subunit: sdhB (PUW25_20730); succinate dehydrogenase cytochrome b subunit: PUW25_20740.
Step 9: Fumarate <=> (S)-Malate. (S)-Malate <=> Fumarate + H2O (R01082, EC 4.2.1.2). Catalysed by fumarate hydratase, class II: fumC (PUW25_15770).
Step 10: (S)-Malate => Oxaloacetate. (S)-Malate + NAD+ <=> Oxaloacetate + NADH + H+ (R00342, EC 1.1.1.37). Catalysed by malate dehydrogenase: mdh (PUW25_08135). Alternatively: (S)-Malate + Quinone <=> Oxaloacetate + Hydroquinone (R00361, EC 1.1.5.4). Catalysed by malate dehydrogenase (quinone): PUW25_24690.

Reaction sequence 2
Step 1: Pyruvate + Thiamin diphosphate => 2-(alpha-Hydroxyethyl)thiamine diphosphate. Pyruvate + Thiamin diphosphate <=> 2-(alpha-Hydroxyethyl)thiamine diphosphate + CO2 (R00014, EC 1.2.4.1). Catalysed by pyruvate dehydrogenase E1 component subunit alpha: pdhA (PUW25_16085); pyruvate dehydrogenase E1 component subunit beta: PUW25_16080.
Step 2: 2-(alpha-Hydroxyethyl)thiamine diphosphate + Enzyme N6-(lipoyl)lysine <=> [Dihydrolipoyllysine-residue acetyltransferase] S-acetyldihydrolipoyllysine + Thiamin diphosphate (R03270, EC 1.2.4.1). Catalysed by pyruvate dehydrogenase E1 component subunit alpha: pdhA; pyruvate dehydrogenase E1 component subunit beta: PUW25_16080.
Step 3: [Dihydrolipoyllysine-residue acetyltransferase] S-acetyldihydrolipoyllysine <=> Acetyl-CoA + Enzyme N6-(dihydrolipoyl)lysine. Acetyl-CoA + Enzyme N6-(dihydrolipoyl)lysine <=> CoA + [Dihydrolipoyllysine-residue acetyltransferase] S-acetyldihydrolipoyllysine (R02569, EC 2.3.1.12). Catalysed by pyruvate dehydrogenase E2 component (dihydrolipoyllysine-residue acetyltransferase): PUW25_16075.
* Alternative to steps 1-3: Pyruvate => Acetyl-CoA. Pyruvate + CoA + NAD+ <=> Acetyl-CoA + CO2 + NADH + H+ (R00209, EC 1.2.1.104). Catalysed by pyruvate dehydrogenase E1 component subunit alpha: pdhA; pyruvate dehydrogenase E1 component subunit beta: PUW25_16080; dihydrolipoyl dehydrogenase: lpdA; pyruvate dehydrogenase E2 component (dihydrolipoyllysine-residue acetyltransferase): PUW25_16075.
Step 4: Enzyme N6-(dihydrolipoyl)lysine <=> Enzyme N6-(lipoyl)lysine. Reaction R07618 (lpdA), as in step 6 of reaction sequence 1.

This pathway is Citrate cycle (TCA cycle) - Paenibacillus urinalis.
KEGG pathway pui00020
Class: Metabolism > Carbohydrate metabolism

The citrate cycle (TCA cycle, Krebs cycle) is an important aerobic pathway for the final steps of the oxidation of carbohydrates and fatty acids. The cycle starts with acetyl-CoA, the activated form of acetate, derived from glycolysis and pyruvate oxidation for carbohydrates and from beta oxidation of fatty acids. The two-carbon acetyl group in acetyl-CoA is transferred to the four-carbon compound of oxaloacetate to form the six-carbon compound of citrate. In a series of reactions two carbons in citrate are oxidized to CO2 and the reaction pathway supplies NADH for use in the oxidative phosphorylation and other metabolic processes. The pathway also supplies important precursor metabolites including 2-oxoglutarate. At the end of the cycle the remaining four-carbon part is transformed back to oxaloacetate. According to the genome sequence data, many organisms seem to lack genes for the full cycle, but contain genes for specific segments.

Modules complete in this genome
* Citrate cycle, first carbon oxidation, oxaloacetate => 2-oxoglutarate (M00010)
* Citrate cycle, second carbon oxidation, 2-oxoglutarate => oxaloacetate (M00011)
* Citrate cycle (TCA cycle, Krebs cycle) (M00009)
* Pyruvate oxidation, pyruvate => acetyl-CoA (M00307)
